Organism: Rattus norvegicus (translated from human by orthology)
Evidence: text mining, prediction, high-throughput screens or automatic expansion of pathway diagrams; not curated as such by hand

Text-mined or predicted regulation:
- Runx1 regulates transcription of [this gene product] [PAZAR, DoRothEA confidence D; PMID 20019798]
- Transcription factors without a cited paper, each regulates transcription of [this gene product]: A0A8I5ZMQ8, Egr1, Ets1, Foxa1, Gata2, Gata3, Hnf4a, Tfap2c [PAZAR, DoRothEA confidence D]; A6HID6 [ReMap, DoRothEA confidence D]

Target: Rtkn2
Identifier: A0A8I6APU0